Protein modification > phosphorylation > AGC protein kinase superfamily > protein kinase (PDK)
Quercus lobata, MapMan bin assignment (PLAZA 5.0)

Identifier: 18.4.6.2
Parent bin: Protein modification > phosphorylation > AGC protein kinase superfamily

Genes assigned to this bin (1):
- QL04p040407
